# Arginine and proline metabolism - Roseobacter litoralis
KEGG pathway rli00330
Organism: Roseobacter litoralis (Prokaryotes > Bacteria > Alphaproteobacteria > Roseobacter)
Derived from the reference map by orthology, which does not show that the pathway is active here.
Class: Metabolism > Amino acid metabolism

Proline biosynthesis, glutamate => proline (module M00015, complete in this genome)
Step 1: L-Glutamate => L-Glutamyl 5-phosphate. ATP + L-Glutamate <=> ADP + L-Glutamyl 5-phosphate (R00239, EC 2.7.2.11). Catalysed by glutamate 5-kinase: proB (RLO149_c019030).
Step 2: L-Glutamyl 5-phosphate => L-Glutamate 5-semialdehyde. L-Glutamate 5-semialdehyde + Orthophosphate + NADP+ <=> L-Glutamyl 5-phosphate + NADPH + H+ (R03313, EC 1.2.1.41). Catalysed by glutamate-5-semialdehyde dehydrogenase: proA (RLO149_c019040).
Step 3: L-Glutamate 5-semialdehyde <=> (S)-1-Pyrroline-5-carboxylate. L-Glutamate 5-semialdehyde <=> (S)-1-Pyrroline-5-carboxylate + H2O (R03314). Non-enzymatic.
Step 4: (S)-1-Pyrroline-5-carboxylate <=> L-Proline. L-Proline + NADP+ <=> (S)-1-Pyrroline-5-carboxylate + NADPH + H+ (R01251, EC 1.5.1.2). Catalysed by pyrroline-5-carboxylate reductase: proC (RLO149_c027000).

Proline degradation, proline => glutamate (module M00970, complete in this genome)
Step 1: L-Proline => (S)-1-Pyrroline-5-carboxylate. L-Proline + Quinone <=> (S)-1-Pyrroline-5-carboxylate + Hydroquinone (R01253, EC 1.5.5.2). Catalysed by RHH-type transcriptional regulator, proline utilization regulon repressor / proline dehydrogenase / delta 1-pyrroline-5-carboxylate dehydrogenase: putA (RLO149_c020490).
Step 2: (S)-1-Pyrroline-5-carboxylate <=> L-Glutamate 5-semialdehyde. L-Glutamate 5-semialdehyde <=> (S)-1-Pyrroline-5-carboxylate + H2O (R03314). Non-enzymatic.
Step 3: L-Glutamate 5-semialdehyde => L-Glutamate. L-Glutamate 5-semialdehyde + NADP+ + H2O <=> L-Glutamate + NADPH + H+ (R13148, EC 1.2.1.88). Catalysed by RHH-type transcriptional regulator, proline utilization regulon repressor / proline dehydrogenase / delta 1-pyrroline-5-carboxylate dehydrogenase: putA.

GABA biosynthesis, eukaryotes, putrescine => GABA (module M00135, partly present)
Step 1: Putrescine => N-Acetylputrescine. Reaction R01156. No gene is listed for this step.
Step 2: N-Acetylputrescine => N4-Acetylaminobutanal. N-Acetylputrescine + H2O + Oxygen <=> N4-Acetylaminobutanal + Ammonia + Hydrogen peroxide (R04025, EC 1.4.3.4). Catalysed by monoamine oxidase: RLO149_c016630, RLO149_c040730.
Step 3: N4-Acetylaminobutanal => 4-Acetamidobutanoate. N4-Acetylaminobutanal + NAD+ + H2O <=> 4-Acetamidobutanoate + NADH + H+ (R05050, EC 1.2.1.3). Catalysed by aldehyde dehydrogenase (NAD+): RLO149_c039070, RLO149_c038790.
Step 4: 4-Acetamidobutanoate => 4-Aminobutanoate. Reaction R01987. No gene is listed for this step.

Further reactions
- Agmatine => Putrescine. Agmatine + H2O <=> Putrescine + Urea (R01157, EC 3.5.3.11). Catalysed by agmatinase: speB1 (RLO149_c023600), RLO149_c018360.
- gamma-L-Glutamylputrescine => gamma-Glutamyl-gamma-aminobutyraldehyde. gamma-L-Glutamylputrescine + H2O + Oxygen <=> gamma-Glutamyl-gamma-aminobutyraldehyde + Ammonia + Hydrogen peroxide (R07415, EC 1.4.3.-). Catalysed by gamma-glutamylputrescine oxidase: puuB (RLO149_c009880).
- (S)-1-Pyrroline-5-carboxylate <=> L-Proline. L-Proline + NAD+ <=> (S)-1-Pyrroline-5-carboxylate + NADH + H+ (R01248, EC 1.5.1.2). Catalysed by pyrroline-5-carboxylate reductase: proC.
- L-Arginine => L-Ornithine. L-Arginine + H2O <=> L-Ornithine + Urea (R00551, EC 3.5.3.1). Catalysed by arginase: arcA (RLO149_c033710).
- 4-Guanidinobutanamide => 4-Guanidinobutanoate. 4-Guanidinobutanamide + H2O <=> 4-Guanidinobutanoate + Ammonia (R03180, EC 3.5.1.4). Catalysed by amidase: amiE (RLO149_c028370), RLO149_c028510.
- 4-Guanidinobutanoate <=> 4-Aminobutanoate. 4-Guanidinobutanoate + H2O <=> 4-Aminobutanoate + Urea (R01990, EC 3.5.3.7). Catalysed by guanidinobutyrase: speB2 (RLO149_c023590).
- Octopine => L-Arginine. Octopine + H2O + Acceptor <=> L-Arginine + Pyruvate + Reduced acceptor (R12707). Catalysed by octopine oxidase subunit A: ooxA (RLO149_c033690); octopine oxidase subunit B: ooxB (RLO149_c033670).
- L-Arginine => 5-Guanidino-2-oxopentanoate. L-Arginine + Pyruvate <=> 5-Guanidino-2-oxopentanoate + L-Alanine (R08197, EC 2.6.1.84). Catalysed by arginine:pyruvate transaminase: aspC (RLO149_c024100).
- 5-Guanidino-2-oxopentanoate => 4-Guanidinobutanal. 5-Guanidino-2-oxopentanoate <=> 4-Guanidinobutanal + CO2 (R03178, EC 4.1.1.75). Catalysed by 5-guanidino-2-oxopentanoate decarboxylase: RLO149_c010380.
- 4-Aminobutyraldehyde => 4-Aminobutanoate. 4-Aminobutyraldehyde + NADP+ + H2O <=> 4-Aminobutanoate + NADPH + H+ (R01986, EC 1.2.1.3). Catalysed by aldehyde dehydrogenase (NAD+): RLO149_c039070, RLO149_c038790.
- 4-Aminobutyraldehyde => 4-Aminobutanoate. 4-Aminobutyraldehyde + NAD+ + H2O <=> 4-Aminobutanoate + NADH + H+ (R02549, EC 1.2.1.3). Catalysed by aldehyde dehydrogenase (NAD+): RLO149_c039070, RLO149_c038790.
- Putrescine => 4-Aminobutyraldehyde. Putrescine + Pyruvate <=> 4-Aminobutyraldehyde + L-Alanine (R08714, EC 2.6.1.113). Catalysed by putrescine---pyruvate transaminase: RLO149_c043780.
- Creatine => Urea + Sarcosine. Creatine + H2O <=> Sarcosine + Urea (R01566, EC 3.5.3.3). Catalysed by creatinase: RLO149_c001400.
- Creatinine => N-Methylhydantoin. Creatinine + H2O <=> N-Methylhydantoin + Ammonia (R02922, EC 3.5.4.21). Catalysed by cytosine/creatinine deaminase: RLO149_c034890; cytosine/creatinine deaminase: RLO149_c021010.
- N-Methylhydantoin <=> N-Carbamoylsarcosine. ATP + N-Methylhydantoin + 2 H2O <=> ADP + Orthophosphate + N-Carbamoylsarcosine (R03187, EC 3.5.2.14). Catalysed by N-methylhydantoinase B: hyuB (RLO149_c007540).
- L-Glutamate 5-semialdehyde => L-Glutamate. L-Glutamate 5-semialdehyde + NAD+ + H2O <=> L-Glutamate + NADH + H+ (R00245, EC 1.2.1.88). Catalysed by RHH-type transcriptional regulator, proline utilization regulon repressor / proline dehydrogenase / delta 1-pyrroline-5-carboxylate dehydrogenase: putA.
- (S)-1-Pyrroline-5-carboxylate => L-Glutamate. (S)-1-Pyrroline-5-carboxylate + NAD+ + 2 H2O <=> L-Glutamate + NADH + H+ (R00707, EC 1.2.1.88). Catalysed by RHH-type transcriptional regulator, proline utilization regulon repressor / proline dehydrogenase / delta 1-pyrroline-5-carboxylate dehydrogenase: putA.
- L-1-Pyrroline-3-hydroxy-5-carboxylate => Hydroxyproline. Hydroxyproline + NAD+ <=> L-1-Pyrroline-3-hydroxy-5-carboxylate + NADH + H+ (R03291, EC 1.5.1.2). Catalysed by pyrroline-5-carboxylate reductase: proC.
- L-1-Pyrroline-3-hydroxy-5-carboxylate => Hydroxyproline. Hydroxyproline + NADP+ <=> L-1-Pyrroline-3-hydroxy-5-carboxylate + NADPH + H+ (R03293, EC 1.5.1.2). Catalysed by pyrroline-5-carboxylate reductase: proC.
- L-4-Hydroxyglutamate semialdehyde => L-erythro-4-Hydroxyglutamate. L-erythro-4-Hydroxyglutamate + NADH + H+ <=> L-4-Hydroxyglutamate semialdehyde + NAD+ + H2O (R05051, EC 1.2.1.88). Catalysed by RHH-type transcriptional regulator, proline utilization regulon repressor / proline dehydrogenase / delta 1-pyrroline-5-carboxylate dehydrogenase: putA.
- L-erythro-4-Hydroxyglutamate => (4R)-4-Hydroxy-2-oxoglutarate. L-erythro-4-Hydroxyglutamate + 2-Oxoglutarate <=> (4R)-4-Hydroxy-2-oxoglutarate + L-Glutamate (R05052, EC 2.6.1.1). Catalysed by aspartate aminotransferase: aatA (RLO149_c005390); aspartate aminotransferase: tyrB (RLO149_c001460).
- L-erythro-4-Hydroxyglutamate => (4R)-4-Hydroxy-2-oxoglutarate. D-Aspartate + (4R)-4-Hydroxy-2-oxoglutarate <=> Oxaloacetate + L-erythro-4-Hydroxyglutamate (R05053, EC 2.6.1.21). Catalysed by D-alanine transaminase: dat (RLO149_c002100).
- L-1-Pyrroline-3-hydroxy-5-carboxylate => L-erythro-4-Hydroxyglutamate. L-1-Pyrroline-3-hydroxy-5-carboxylate + NAD+ + 2 H2O <=> L-erythro-4-Hydroxyglutamate + NADH + H+ (R04444, EC 1.2.1.88). Catalysed by RHH-type transcriptional regulator, proline utilization regulon repressor / proline dehydrogenase / delta 1-pyrroline-5-carboxylate dehydrogenase: putA.
- L-1-Pyrroline-3-hydroxy-5-carboxylate => L-erythro-4-Hydroxyglutamate. L-1-Pyrroline-3-hydroxy-5-carboxylate + NADP+ + 2 H2O <=> L-erythro-4-Hydroxyglutamate + NADPH + H+ (R04445, EC 1.2.1.88). Catalysed by RHH-type transcriptional regulator, proline utilization regulon repressor / proline dehydrogenase / delta 1-pyrroline-5-carboxylate dehydrogenase: putA.
- L-Ornithine <=> L-Proline. L-Ornithine <=> L-Proline + Ammonia (R00671, EC 4.3.1.12). Catalysed by ornithine cyclodeaminase: arcB (RLO149_c033720).
- Peptide => L-Proline. Peptide + H2O <=> L-Proline + Peptide (R00135, EC 3.4.11.5). Catalysed by proline iminopeptidase: pip (RLO149_c042060).

Modules complete in this genome
- Proline biosynthesis, glutamate => proline (M00015)
- Proline degradation, proline => glutamate (M00970)
